EMBL GEMs Janibacter corallicola NBRC 107790: Arginine and proline metabolism
Organism: Janibacter corallicola NBRC 107790
29 reactions and 29 genes.
The model file names no subsystems; reactions are grouped by the subsystem or pathway that their identifiers have in BiGG, VMH, KEGG or MetaCyc, so a group may be only a fragment of its pathway.

1. Acetylornithine deacetylase, EC 3.5.1.16
   N2-Acetyl-L-ornithine + H2O -> Acetate + Ornithine  (cytosol)
   Genes: WP_068252887.1 or WP_068257389.1

2. Ornithine carbamoyltransferase, EC 2.1.3.3
   Carbamoyl phosphate + Ornithine <-> L-Citrulline + H+ + Phosphate  (cytosol)
   Genes: WP_068256929.1

3. Argininosuccinate synthase, EC 6.3.4.5
   L-Aspartate + ATP + L-Citrulline -> AMP + N(omega)-(L-Arginino)succinate + H+ + Diphosphate  (cytosol)
   Genes: WP_068254233.1

4. Argininosuccinate lyase, EC 4.3.2.1
   N(omega)-(L-Arginino)succinate <-> L-Arginine + Fumarate  (cytosol)
   Genes: WP_068254233.1 or WP_068256937.1

5. L Arginine pyruvate transaminase, EC 2.6.1.84
   L-Arginine + Pyruvate <-> L-Alanine + 2-Oxoarginine  (cytosol)

6. Oxoarginine decarboxylase, EC 4.1.1.75
   H+ + 2-Oxoarginine -> CO2 + 4-Guanidinobutanal  (cytosol)
   Genes: WP_068252156.1

7. 4 Guanidinobutanoate, EC 1.2.1.54
   H2O + NAD+ + 4-Guanidinobutanal -> 2 H+ + NADH + 4 Guanidinobutanoate  (cytosol)
   Genes: WP_068252135.1

8. 4-Guanidinobutanoate amidinohydrolase, EC 3.5.3.7
   H2O + 4 Guanidinobutanoate -> 4-Aminobutanoate + Urea  (cytosol)

9. 4-aminobutyrate transaminase, EC 2.6.1.19
   4-Aminobutanoate + 2-Oxoglutarate -> L-Glutamate + Succinic semialdehyde  (cytosol)
   Genes: WP_068250399.1

10. N-acetylglutamate synthase, EC 2.3.1.1
   Acetyl-CoA + L-Glutamate -> N-Acetyl-L-glutamate + CoA + H+  (cytosol)
   Genes: WP_068255116.1 or WP_068256920.1

11. Acetylglutamate kinase, EC 2.7.2.8
   N-Acetyl-L-glutamate + ATP -> N-Acetyl-L-glutamyl 5-phosphate + ADP  (cytosol)
   Genes: WP_068256923.1

12. N-acetyl-g-glutamyl-phosphate reductase, EC 1.2.1.38
   N-Acetyl-L-glutamate 5-semialdehyde + NADP+ + Phosphate <-> N-Acetyl-L-glutamyl 5-phosphate + H+ + NADPH  (cytosol)
   Genes: WP_068256917.1

13. Acetylornithine transaminase, EC 2.6.1.11
   N2-Acetyl-L-ornithine + 2-Oxoglutarate <-> N-Acetyl-L-glutamate 5-semialdehyde + L-Glutamate  (cytosol)
   Genes: WP_068256926.1

14. N-acetylornithine deacetylase
   N-Acetyl-L-glutamate 5-semialdehyde + H2O -> Acetate + L-Glutamate 5-semialdehyde  (cytosol)
   Genes: WP_068252887.1 or WP_068257389.1

15. L-glutamate 5-semialdehyde dehydratase (spontaneous)
   L-Glutamate 5-semialdehyde -> 1-Pyrroline-5-carboxylate + H+ + H2O  (cytosol)
   Genes: none (spontaneous)

16. 1-pyrroline-5-carboxylate dehydrogenase, EC 1.5.1.12
   1-Pyrroline-5-carboxylate + 2 H2O + NAD+ -> L-Glutamate + H+ + NADH  (cytosol)
   Genes: WP_068250193.1

17. Glutamate 5-kinase, EC 2.7.2.11
   ATP + L-Glutamate -> ADP + L-Glutamate 5-phosphate  (cytosol)
   Genes: WP_068251702.1

18. Glutamate-5-semialdehyde dehydrogenase, EC 1.2.1.41
   L-Glutamate 5-phosphate + H+ + NADPH -> L-Glutamate 5-semialdehyde + NADP+ + Phosphate  (cytosol)
   Genes: WP_068251621.1

19. Glutamate 5 semialdehyde dehydrogenase, EC 1.2.1.41
   L-Glutamate 5-phosphate + H+ + NADH -> L-Glutamate 5-semialdehyde + NAD+ + Phosphate  (cytosol)
   Genes: WP_068251621.1

20. Pyrroline-5-carboxylate reductase, EC 1.5.1.2
   1-Pyrroline-5-carboxylate + 2 H+ + NADPH -> NADP+ + L-Proline  (cytosol)
   Genes: WP_068255178.1

21. Proline dehydrogenase, EC 1.5.99.8
   FAD + L-Proline -> 1-Pyrroline-5-carboxylate + FADH2 + H+  (cytosol)
   Genes: WP_068250193.1 or WP_068255084.1

22. Pyrroline-5-carboxylate reductase(nadh), EC 1.5.99.8
   1-Pyrroline-5-carboxylate + 2 H+ + NADH -> NAD+ + L-Proline  (cytosol)
   Genes: WP_068255178.1

23. Succinate-semialdehyde dehydrogenase (NAD), EC 1.2.1.24
   H2O + NAD+ + Succinic semialdehyde -> 2 H+ + NADH + Succinate  (cytosol)
   Genes: WP_068251472.1 or WP_068252967.1 or WP_068254678.1

24. Succinate-semialdehyde dehydrogenase (NADP), EC 1.2.1.79
   H2O + NADP+ + Succinic semialdehyde -> 2 H+ + NADPH + Succinate  (cytosol)
   Genes: WP_068250396.1 or WP_068251472.1 or WP_068252967.1 or WP_068253478.1

25. Ornithine transaminase, EC 2.6.1.13
   2-Oxoglutarate + Ornithine -> L-Glutamate + L-Glutamate 5-semialdehyde  (cytosol)
   Genes: WP_068257423.1

26. Aminopeptidase (pro-gly)
   H2O + L-Prolinylglycine -> Glycine + L-Proline  (cytosol)
   Genes: WP_068254592.1

27. Carbamoyl-phosphate synthase (glutamine-hydrolysing), EC 6.3.5.5
   2 ATP + L-Glutamine + H2O + Bicarbonate -> 2 ADP + Carbamoyl phosphate + L-Glutamate + 2 H+ + Phosphate  (cytosol)
   Genes: WP_068256326.1 or WP_068256329.1

28. Putrescine Transaminase, EC 2.6.1.82
   2-Oxoglutarate + Putrescine -> 4-Aminobutanal + L-Glutamate  (cytosol)
   Genes: WP_068250399.1 or WP_068257423.1

29. Aminobutyraldehyde dehydrogenase, EC 1.2.1.3
   4-Aminobutanal + H2O + NAD+ -> 4-Aminobutanoate + 2 H+ + NADH  (cytosol)
   Genes: WP_068249386.1 or WP_068251460.1